Tetrahydrofolate interconversion in Pseudomonas asplenii

Class: One-carbon metabolism. Proteins placed by automatic annotation (unreviewed entries).

Member: glycine hydroxymethyltransferase (EC 2.1.2.1). Genes: glyA (PF66_06017, A0A0M9GC07), glyA (PF66_04371, A0A0N0E2R4), glyA (SAMN05216598_0637, A0A1H1PRB7), glyA (SAMN05216598_1994, A0A1H1T9M5)
  (6R)-5,10-methylene-5,6,7,8-tetrahydrofolate + glycine + H2O = (6S)-5,6,7,8-tetrahydrofolate + L-serine [RHEA:15481]
Member: methylenetetrahydrofolate reductase (NADH) (EC 1.5.1.54); methylenetetrahydrofolate reductase [NAD(P)H] (EC 1.5.1.20). Genes: PF66_03875 (A0A0M9GEV5), SAMN05216598_1914 (A0A1H1T2B0), SAMN05216598_4566 (A0A1H1YPZ3)
  (6S)-5-methyl-5,6,7,8-tetrahydrofolate + NAD(+) = (6R)-5,10-methylene-5,6,7,8-tetrahydrofolate + NADH + H(+) [RHEA:19821]
Member: methylenetetrahydrofolate dehydrogenase (NADP(+)) (EC 1.5.1.5); methenyltetrahydrofolate cyclohydrolase (EC 3.5.4.9). Genes: folD (PF66_04584, A0A0M9GEE8), folD (PF66_04201, A0A0M9GF26), folD (PF66_01640, A0A0M9GIF6), folD (SAMN05216598_4792, A0A1H1Z2L6)
  (6R)-5,10-methylene-5,6,7,8-tetrahydrofolate + NADP(+) = (6R)-5,10-methenyltetrahydrofolate + NADPH [RHEA:22812]
  (6R)-5,10-methenyltetrahydrofolate + H2O = (6R)-10-formyltetrahydrofolate + H(+) [RHEA:23700]
Member: methenyltetrahydrofolate cyclohydrolase (EC 3.5.4.9); methylenetetrahydrofolate dehydrogenase (NADP(+)) (EC 1.5.1.5). Genes: folD (SAMN05216598_3856, A0A1H1XD52), folD (SAMN05216598_3457, A0A1H6P103)
  (6R)-5,10-methenyltetrahydrofolate + H2O = (6R)-10-formyltetrahydrofolate + H(+) [RHEA:23700]
  (6R)-5,10-methylene-5,6,7,8-tetrahydrofolate + NADP(+) = (6R)-5,10-methenyltetrahydrofolate + NADPH [RHEA:22812]
